Organism: Helianthus annuus
Source: MapMan bin assignment (PLAZA 5.0)

Monomeric (11):
HanXRQChr02g0045911, HanXRQChr03g0073991, HanXRQChr04g0112351, HanXRQChr05g0129121, HanXRQChr05g0163491, HanXRQChr06g0182841, HanXRQChr10g0300921, HanXRQChr11g0349921, HanXRQChr13g0400251, HanXRQChr13g0408401, HanXRQChr16g0516591

MapMan bin: Protein homeostasis > ubiquitin-proteasome system > ubiquitin-fold protein conjugation > ubiquitin conjugation (ubiquitylation) > ubiquitin-ligase E3 activities > HECT-type E3 ligase activities
Identifier: 19.2.2.1.4.1
Parent bin: Protein homeostasis > ubiquitin-proteasome system > ubiquitin-fold protein conjugation > ubiquitin conjugation (ubiquitylation) > ubiquitin-ligase E3 activities
Child terms with annotated genes: Protein homeostasis > ubiquitin-proteasome system > ubiquitin-fold protein conjugation > ubiquitin conjugation (ubiquitylation) > ubiquitin-ligase E3 activities > HECT-type E3 ligase activities > monomeric E3 ubiquitin ligase (HECT) (11)
